AGORA2 Rhizobium leguminosarum Vaf 108: NAD metabolism
Organism: Rhizobium leguminosarum Vaf 108
17 reactions and 16 genes.

1. L-aspartate oxidase (ASPO1), EC 1.4.3.16
   L-aspartate + H2O + O2 -> Hydrogen peroxide + Ammonium + Oxaloacetate  (cytosol)
   Genes: BMW22_RS34025
   MetaNetX MNXR81763

2. L-aspartate oxidase (ASPO5), EC 1.4.3.16
   L-aspartate + Fumarate -> H+ + Iminoaspartate + Succinate  (cytosol)

3. quinolinate synthase (QULNS), EC 4.1.99.-
   Dihydroxyacetone phosphate + Iminoaspartate -> 2 H2O + phosphate + quinolinate(2-)  (cytosol)
   Genes: BMW22_RS34020
   MetaNetX MNXR84092

4. Nicotinate-Nucleotide Diphosphorylase (Carboxylating) (NNDPR), EC 2.4.2.19
   2 H+ + 5-Phospho-alpha-D-ribose 1-diphosphate + quinolinate(2-) -> CO2 + Nicotinate D-ribonucleotide + Diphosphate  (cytosol)
   Genes: BMW22_RS34030
   Rhea 12736; KEGG R03348; MetaNetX MNXR101980

5. Nicotinate-Nucleotide Adenylyltransferase (NNATr), EC 2.7.7.1, 2.7.7.18
   ATP + H+ + Nicotinate D-ribonucleotide -> Deamino-NAD+ + Diphosphate  (cytosol)
   Genes: BMW22_RS22345
   Rhea 22863; KEGG R03005; MetaNetX MNXR101978

6. NAD synthase (nh3) (NADS1), EC 6.3.1.5, 6.3.5.1
   ATP + Deamino-NAD+ + Ammonium -> AMP + H+ + NAD+ + Diphosphate  (cytosol)
   Genes: BMW22_RS13985 or BMW22_RS07630
   Rhea 21191; KEGG R00189; MetaNetX MNXR101897

7. NAD Synthase (Glutamine-Hydrolysing) (NADS2), EC 6.3.5.1
   ATP + Deamino-NAD+ + L-glutamine + H2O -> AMP + L-glutamate + H+ + NAD+ + Diphosphate  (cytosol)
   Genes: BMW22_RS07630
   Rhea 24387; KEGG R00257; MetaNetX MNXR97678

8. Nicotinate-nucleotide dimethylbenzimidazole phosphoribosyltransferase (NNDMBRT), EC 2.4.2.21
   5,6-Dimethylbenzimidazole + Nicotinate D-ribonucleotide -> N1-(5-Phospho-alpha-D-ribosyl)-5,6-dimethylbenzimidazole + H+ + Nicotinate  (cytosol)
   Genes: BMW22_RS07145
   MetaNetX MNXR3837

9. NAPRTase (NAPRT), EC 2.4.2.11
   H+ + Nicotinate + 5-Phospho-alpha-D-ribose 1-diphosphate -> Nicotinate D-ribonucleotide + Diphosphate  (cytosol)
   Genes: BMW22_RS21040
   MetaNetX MNXR101910

10. Nicotinate D-Ribonucleotide Phosphohydrolase (NT5C), EC 3.1.3.-, 3.1.3.5
   H2O + Nicotinate D-ribonucleotide -> Nicotinate D-ribonucleoside + phosphate  (cytosol)
   Genes: BMW22_RS25265
   Rhea 30938; KEGG R03346; MetaNetX MNXR102027

11. nucleotide phosphatase (NP1_r), EC 2.4.2.1
   H+ + Nicotinate + alpha-D-Ribose 1-phosphate <-> Nicotinate D-ribonucleoside + phosphate  (cytosol)
   Genes: BMW22_RS20985
   MetaNetX MNXR3856

12. L-aspartate oxidase (ASPO6), EC 1.4.3.16
   L-aspartate + O2 -> Hydrogen peroxide + H+ + Iminoaspartate  (cytosol)
   Genes: BMW22_RS34025
   MetaNetX MNXR81767

13. NAD Kinase (NADK), EC 2.7.1.23
   ATP + NAD+ -> ADP + H+ + NADP+  (cytosol)
   Genes: BMW22_RS11600
   Rhea 18632; KEGG R00104; MetaNetX MNXR101882

14. NAD kinase (dTTP) (NADK2), EC 2.7.1.23
   dTTP + NAD+ -> dTDP + H+ + NADP+  (cytosol)
   Genes: BMW22_RS11600
   MetaNetX MNXR94325

15. Purine-Nucleoside Phosphorylase (PNP), EC 2.4.2.-, 2.4.2.1
   phosphate + N-Ribosylnicotinamide <-> H+ + Nicotinamide + alpha-D-Ribose 1-phosphate  (cytosol)
   Genes: BMW22_RS20985
   KEGG R02294; MetaNetX MNXR103048

16. nicotinamidase (NNAM), EC 3.5.1.19
   H2O + Nicotinamide -> Nicotinate + Ammonium  (cytosol)
   Genes: BMW22_RS04270
   MetaNetX MNXR83458

17. NAD(P) transhydrogenase (B-specific) (THD1), EC 1.6.1.1
   NAD+ + NADPH <-> NADH + NADP+  (cytosol)
   Genes: BMW22_RS10435 or (BMW22_RS24950 or BMW22_RS24945) or BMW22_RS24955
   MetaNetX MNXR3771

Genes: BMW22_RS34025, BMW22_RS11600, BMW22_RS13985, BMW22_RS07630, BMW22_RS21040, BMW22_RS04270, BMW22_RS22345, BMW22_RS07145, BMW22_RS34030, BMW22_RS20985, BMW22_RS25265, BMW22_RS34020, BMW22_RS10435, BMW22_RS24950, BMW22_RS24945, BMW22_RS24955